Gluconeogenesis in Mycobacterium liflandii 128FXT

Class: Carbohydrate biosynthesis. Proteins placed by automatic annotation (unreviewed entries).

Member: phosphoenolpyruvate carboxykinase (GTP) (EC 4.1.1.32). Genes: pckG (MULP_00443, L7V538)
  oxaloacetate + GTP = phosphoenolpyruvate + GDP + CO2 [RHEA:10388]
Member: fructose-bisphosphatase (EC 3.1.3.11). Genes: glpX (MULP_04583, L7VFB7)
  beta-D-fructose 1,6-bisphosphate + H2O = beta-D-fructose 6-phosphate + phosphate [RHEA:11064]
Member: pyruvate, water dikinase (EC 2.7.9.2). Genes: MULP_03674 (L7VAZ0)
  pyruvate + ATP + H2O = phosphoenolpyruvate + AMP + phosphate + 2 H(+) [RHEA:11364]
Member: glucose-6-phosphate isomerase (EC 5.3.1.9). Genes: pgi (MULP_04774, L7VCK4)
  alpha-D-glucose 6-phosphate = beta-D-fructose 6-phosphate [RHEA:11816]
Member: triose-phosphate isomerase (EC 5.3.1.1). Genes: tpi (MULP_02684, L7V7P4)
  D-glyceraldehyde 3-phosphate = dihydroxyacetone phosphate [RHEA:18585]
Member: pyruvate carboxylase (EC 6.4.1.1). Genes: pca (MULP_01904, L7V8T0)
  hydrogencarbonate + pyruvate + ATP = oxaloacetate + ADP + phosphate + H(+) [RHEA:20844]
